Cyanoamino acid metabolism - Lentilactobacillus curieae
KEGG pathway lcu00460
Organism: Lentilactobacillus curieae (Prokaryotes > Bacteria > Bacilli > Lentilactobacillus)
Derived from the reference map by orthology, which does not show that the pathway is active here.
Class: Metabolism > Metabolism of other amino acids

[Reactions]
- L-Aspartate => L-Asparagine. ATP + L-Aspartate + Ammonia <=> AMP + Diphosphate + L-Asparagine (R00483, EC 6.3.1.1). Catalysed by aspartate--ammonia ligase: PL11_006210.
- L-Asparagine => L-Aspartate. L-Asparagine + H2O <=> L-Aspartate + Ammonia (R00485, EC 3.5.1.1). Catalysed by L-asparaginase: PL11_005355.
- Dhurrin => (S)-4-Hydroxymandelonitrile. Dhurrin + H2O <=> (S)-4-Hydroxymandelonitrile + beta-D-Glucose (R10035, EC 3.2.1.21). Catalysed by beta-glucosidase: PL11_003215.
- Glycine <=> L-Serine. 5,10-Methylenetetrahydrofolate + Glycine + H2O <=> Tetrahydrofolate + L-Serine (R00945, EC 2.1.2.1). Catalysed by glycine hydroxymethyltransferase: glyA (PL11_010140).
- Prunasin => Mandelonitrile. Prunasin + H2O <=> Mandelonitrile + D-Glucose (R02558, EC 3.2.1.21). Catalysed by beta-glucosidase: PL11_003215.
- Amygdalin => Prunasin. Prunasin + D-Glucose <=> Amygdalin + H2O (R02985, EC 3.2.1.21). Catalysed by beta-glucosidase: PL11_003215.
- Lotaustralin => (2R)-2-Hydroxy-2-methylbutanenitrile. Lotaustralin + H2O <=> (2R)-2-Hydroxy-2-methylbutanenitrile + beta-D-Glucose (R10039, EC 3.2.1.21). Catalysed by beta-glucosidase: PL11_003215.
- Linamarin => Acetone cyanohydrin. Linamarin + H2O <=> Acetone cyanohydrin + beta-D-Glucose (R10040, EC 3.2.1.21). Catalysed by beta-glucosidase: PL11_003215.
